MapMan bin: Redox homeostasis > enzymatic reactive oxygen scavenging > superoxide dismutase activities > copper/zinc superoxide dismutase (CSD)
Species: Carpinus fangiana
Database: MapMan bin assignment (PLAZA 5.0)
Identifier: 10.2.1.3
Parent bin: Redox homeostasis > enzymatic reactive oxygen scavenging > superoxide dismutase activities

Genes assigned to this bin (1):
- Cfa017657
